One subsystem of EMBL GEMs Methylobacillus rhizosphaerae Ca 68, a genome-scale metabolic model of Methylobacillus rhizosphaerae Ca 68: 4 reactions and 2 genes.
The model file names no subsystems; reactions are grouped by the subsystem or pathway that their identifiers have in BiGG, VMH, KEGG or MetaCyc, so a group may be only a fragment of its pathway.

reaction | equation | compartment | EC | gene rule | PMID
Nicotinate-mononucleotide adenylyltransferase | ATP + Deamino-NAD+ + L-Glutamine + H2O -> AMP + L-Glutamate + H+ + Nicotinamide adenine dinucleotide + Diphosphate | cytosol | 6.3.5.1 | WP_089376134.1 | -
Nicotinamide ribonucleotide phosphohydrolase | H2O + NMN -> Phosphate + N Ribosylnicotinamide C11H15N2O5 | cytosol | 3.1.3.5 | WP_089376131.1 | -
Nucleotide phosphatase | H+ + Nicotinate + Alpha-D-Ribose 1-phosphate -> Phosphate + Nicotinate D-ribonucleoside | cytosol | 2.4.2.1 | - | -
Nicotinate D-ribonucleotide synthase (ATP) | ATP + Nicotinate D-ribonucleoside -> ADP + H+ + Nicotinate D-ribonucleotide | cytosol | 2.7.1.173 | WP_089376131.1 | -

Genes: WP_089376134.1, WP_089376131.1

Subsystem: NAD Metabolism